Organism: Hymenobacter polaris. Proteins placed by automatic annotation (unreviewed entries).

Sub-pathway: pyridoxine 5'-phosphate from D-erythrose 4-phosphate
Step 5 of 5: pyridoxine 5'-phosphate synthase (EC 2.6.99.2). Genes: pdxJ (HHL22_11575, A0A7Y0AEG9)
  3-amino-2-oxopropyl phosphate + 1-deoxy-D-xylulose 5-phosphate = pyridoxine 5'-phosphate + phosphate + 2 H2O + H(+) [RHEA:15265]

Pathway: pyridoxine 5'-phosphate biosynthesis (cofactor biosynthesis) in Hymenobacter polaris.
